Pathway: Arginine and proline metabolism - Asaia bogorensis
KEGG pathway abg00330
Organism: Asaia bogorensis (Prokaryotes > Bacteria > Alphaproteobacteria > Asaia)
The steps and any description are KEGG's general ones. This genome's genes are matched to them by orthology.
Class: Metabolism > Amino acid metabolism

[Proline biosynthesis, glutamate => proline (module M00015, complete in this genome)]
Step 1: L-Glutamate => L-Glutamyl 5-phosphate. ATP + L-Glutamate <=> ADP + L-Glutamyl 5-phosphate (R00239, EC 2.7.2.11). Catalysed by glutamate 5-kinase: proB (Asbog_01042).
Step 2: L-Glutamyl 5-phosphate => L-Glutamate 5-semialdehyde. L-Glutamate 5-semialdehyde + Orthophosphate + NADP+ <=> L-Glutamyl 5-phosphate + NADPH + H+ (R03313, EC 1.2.1.41). Catalysed by glutamate-5-semialdehyde dehydrogenase: proA (Asbog_02726).
Step 3: L-Glutamate 5-semialdehyde <=> (S)-1-Pyrroline-5-carboxylate. L-Glutamate 5-semialdehyde <=> (S)-1-Pyrroline-5-carboxylate + H2O (R03314). Non-enzymatic.
Step 4: (S)-1-Pyrroline-5-carboxylate <=> L-Proline. L-Proline + NADP+ <=> (S)-1-Pyrroline-5-carboxylate + NADPH + H+ (R01251, EC 1.5.1.2). Catalysed by pyrroline-5-carboxylate reductase: proC (Asbog_02740).

[Proline degradation, proline => glutamate (module M00970, complete in this genome)]
Step 1: L-Proline => (S)-1-Pyrroline-5-carboxylate. L-Proline + Quinone <=> (S)-1-Pyrroline-5-carboxylate + Hydroquinone (R01253, EC 1.5.5.2). Catalysed by RHH-type transcriptional regulator, proline utilization regulon repressor / proline dehydrogenase / delta 1-pyrroline-5-carboxylate dehydrogenase: putA-2 (Asbog_00494), putA-1 (Asbog_02561).
Step 2: (S)-1-Pyrroline-5-carboxylate <=> L-Glutamate 5-semialdehyde. L-Glutamate 5-semialdehyde <=> (S)-1-Pyrroline-5-carboxylate + H2O (R03314). Non-enzymatic.
Step 3: L-Glutamate 5-semialdehyde => L-Glutamate. L-Glutamate 5-semialdehyde + NADP+ + H2O <=> L-Glutamate + NADPH + H+ (R13148, EC 1.2.1.88). Catalysed by RHH-type transcriptional regulator, proline utilization regulon repressor / proline dehydrogenase / delta 1-pyrroline-5-carboxylate dehydrogenase: putA-2, putA-1.

[Polyamine biosynthesis, arginine => agmatine => putrescine => spermidine (module M00133, partly present)]
Step 1: L-Arginine => Agmatine. Reaction R00566. No gene is listed for this step.
Step 2: Agmatine => Putrescine. Reaction R01157. No gene is listed for this step.
Step 3: New starting compound: S-Adenosyl-L-methionine => S-Adenosylmethioninamine. S-Adenosyl-L-methionine + H+ <=> S-Adenosylmethioninamine + CO2 (R00178, EC 4.1.1.50). Catalysed by S-adenosylmethionine decarboxylase: Asbog_02783.
Step 4: S-Adenosylmethioninamine + Putrescine => Spermidine. S-Adenosylmethioninamine + Putrescine <=> 5'-Methylthioadenosine + Spermidine (R01920, EC 2.5.1.16). Catalysed by spermidine synthase: speE (Asbog_02784).

[Further reactions]
(S)-1-Pyrroline-5-carboxylate <=> L-Proline. L-Proline + NAD+ <=> (S)-1-Pyrroline-5-carboxylate + NADH + H+ (R01248, EC 1.5.1.2). Catalysed by pyrroline-5-carboxylate reductase: proC.
L-Ornithine => Putrescine. L-Ornithine <=> Putrescine + CO2 (R00670, EC 4.1.1.17). Catalysed by ornithine decarboxylase: Asbog_02100.
Creatinine <=> Creatine. Creatinine + H2O <=> Creatine (R01884, EC 3.5.2.10). Catalysed by creatinine amidohydrolase: Asbog_00518.
L-Glutamate 5-semialdehyde => L-Glutamate. L-Glutamate 5-semialdehyde + NAD+ + H2O <=> L-Glutamate + NADH + H+ (R00245, EC 1.2.1.88). Catalysed by RHH-type transcriptional regulator, proline utilization regulon repressor / proline dehydrogenase / delta 1-pyrroline-5-carboxylate dehydrogenase: putA-2, putA-1.
(S)-1-Pyrroline-5-carboxylate => L-Glutamate. (S)-1-Pyrroline-5-carboxylate + NAD+ + 2 H2O <=> L-Glutamate + NADH + H+ (R00707, EC 1.2.1.88). Catalysed by RHH-type transcriptional regulator, proline utilization regulon repressor / proline dehydrogenase / delta 1-pyrroline-5-carboxylate dehydrogenase: putA-2, putA-1.
L-1-Pyrroline-3-hydroxy-5-carboxylate => Hydroxyproline. Hydroxyproline + NAD+ <=> L-1-Pyrroline-3-hydroxy-5-carboxylate + NADH + H+ (R03291, EC 1.5.1.2). Catalysed by pyrroline-5-carboxylate reductase: proC.
L-1-Pyrroline-3-hydroxy-5-carboxylate => Hydroxyproline. Hydroxyproline + NADP+ <=> L-1-Pyrroline-3-hydroxy-5-carboxylate + NADPH + H+ (R03293, EC 1.5.1.2). Catalysed by pyrroline-5-carboxylate reductase: proC.
L-4-Hydroxyglutamate semialdehyde => L-erythro-4-Hydroxyglutamate. L-erythro-4-Hydroxyglutamate + NADH + H+ <=> L-4-Hydroxyglutamate semialdehyde + NAD+ + H2O (R05051, EC 1.2.1.88). Catalysed by RHH-type transcriptional regulator, proline utilization regulon repressor / proline dehydrogenase / delta 1-pyrroline-5-carboxylate dehydrogenase: putA-2, putA-1.
L-erythro-4-Hydroxyglutamate => (4R)-4-Hydroxy-2-oxoglutarate. L-erythro-4-Hydroxyglutamate + 2-Oxoglutarate <=> (4R)-4-Hydroxy-2-oxoglutarate + L-Glutamate (R05052, EC 2.6.1.1). Catalysed by aspartate aminotransferase: Asbog_00979, Asbog_00980.
L-1-Pyrroline-3-hydroxy-5-carboxylate => L-erythro-4-Hydroxyglutamate. L-1-Pyrroline-3-hydroxy-5-carboxylate + NAD+ + 2 H2O <=> L-erythro-4-Hydroxyglutamate + NADH + H+ (R04444, EC 1.2.1.88). Catalysed by RHH-type transcriptional regulator, proline utilization regulon repressor / proline dehydrogenase / delta 1-pyrroline-5-carboxylate dehydrogenase: putA-2, putA-1.
L-1-Pyrroline-3-hydroxy-5-carboxylate => L-erythro-4-Hydroxyglutamate. L-1-Pyrroline-3-hydroxy-5-carboxylate + NADP+ + 2 H2O <=> L-erythro-4-Hydroxyglutamate + NADPH + H+ (R04445, EC 1.2.1.88). Catalysed by RHH-type transcriptional regulator, proline utilization regulon repressor / proline dehydrogenase / delta 1-pyrroline-5-carboxylate dehydrogenase: putA-2, putA-1.

[Modules complete in this genome]
Proline biosynthesis, glutamate => proline (M00015)
Proline degradation, proline => glutamate (M00970)
